Integrated stress response (ISR) signaling pathway - Corynebacterium axilliensis
KEGG pathway caxi04156
Organism: Corynebacterium axilliensis (Prokaryotes > Bacteria > Actinomycetota > Corynebacterium)
Projected from a reference pathway through KEGG orthologs, so not all of it need apply to this organism.
Only part of this genome's gene assignments is listed here.
Class: Cellular Processes > Cell growth and death

Genes:
dnaK (ACKFR8_07735): molecular chaperone DnaK [K04043]
groL (ACKFR8_07470): chaperonin GroEL [K04077; EC 5.6.1.7]
groL (ACKFR8_11240): chaperonin GroEL [K04077; EC 5.6.1.7]
